CTP biosynthesis via salvage pathway in Sutcliffiella cohnii

Class: Pyrimidine metabolism. Proteins placed by automatic annotation (unreviewed entries).

Sub-pathway: CTP from cytidine
Step 1 of 3: uridine/cytidine kinase (EC 2.7.1.48). Genes: udk (BC6307_15935, A0A223KTM3)
  cytidine + ATP = CMP + ADP + H(+) [RHEA:24674]
  uridine + ATP = UMP + ADP + H(+) [RHEA:16825]
